FMN biosynthesis in Drepanopeziza brunnea f. sp. 'multigermtubi' MB_m1

Class: Cofactor biosynthesis. Proteins placed by automatic annotation (unreviewed entries).

Other members. Genes: MBM_08140 (K1XN66)
